Biotin biosynthesis in Desulfomicrobium orale DSM 12838

Class: Cofactor biosynthesis. Proteins placed by automatic annotation (unreviewed entries).

Sub-pathway: 7,8-diaminononanoate from 8-amino-7-oxononanoate (SAM route)
Step 1 of 1: adenosylmethionine--8-amino-7-oxononanoate transaminase (EC 2.6.1.62). Genes: bioA (AXF15_04445, A0A109WB19)
  (8S)-8-amino-7-oxononanoate + S-adenosyl-L-methionine = S-adenosyl-4-methylsulfanyl-2-oxobutanoate + (7R,8S)-7,8-diammoniononanoate [RHEA:16861]

Sub-pathway: biotin from 7,8-diaminononanoate
Step 1 of 2: dethiobiotin synthase (EC 6.3.3.3). Genes: bioD (AXF15_08770, A0A109W635)
  (7R,8S)-7,8-diammoniononanoate + CO2 + ATP = (4R,5S)-dethiobiotin + ADP + phosphate + 3 H(+) [RHEA:15805]
Step 2 of 2: biotin synthase (EC 2.8.1.6). Genes: bioB (AXF15_08805, A0A0X8JQR0)
  (4R,5S)-dethiobiotin + (sulfur carrier)-SH + 2 reduced [2Fe-2S]-[ferredoxin] + 2 S-adenosyl-L-methionine = (sulfur carrier)-H + biotin + 2 5'-deoxyadenosine + 2 L-methionine + 2 oxidized [2Fe-2S]-[ferredoxin] [RHEA:22060]
